Organism: Triticum dicoccoides
Source: MapMan bin assignment (PLAZA 5.0)

Genes assigned to this bin (10):
- TRIDC7BG019840
- LOC119316868 (fimbrin-5-like)
- TRIDC3AG028650
- LOC119275937 (fimbrin-2-like)
- LOC119331718 (fimbrin-4-like)
- TRIDC6BG037930
- TRIDC6AG030670
- LOC119326344 (fimbrin-5-like)
- LOC119317674 (fimbrin-4-like)
- LOC119322482 (fimbrin-4-like)

MapMan bin: Cytoskeleton organisation > microfilament network > actin polymerisation > fimbrin actin-crosslinking factor
Identifier: 20.2.2.4
Parent bin: Cytoskeleton organisation > microfilament network > actin polymerisation
